Organism: Populus trichocarpa
Source: PlantGSEA

Genes (2):
Potri.001G113100, Potri.003G119100

Gene list: KEGG_LEUCOANTHOCYANIDIN_DIOXYGENASE
leucoanthocyanidin dioxygenase
